Transport, Outer Membrane Porin in Anaeromassilibacillus senegalensis mt9
Subsystem of EMBL GEMs Anaeromassilibacillus senegalensis mt9, a genome-scale metabolic model of Anaeromassilibacillus senegalensis mt9. It holds 23 reactions.
The model file names no subsystems; reactions are grouped by the subsystem or pathway that their identifiers have in BiGG, VMH, KEGG or MetaCyc, so a group may be only a fragment of its pathway.

- N-Acetyl-D-glucosamine(anhydrous)N-Acetylmuramic acid [extracellular space] <=> N-Acetyl-D-glucosamine(anhydrous)N-Acetylmuramic acid [periplasm]. GlcNAc-anhMurNAc transport via diffusion (extracellular to periplasm), no gene assigned.
- L-Arginine [extracellular space] <=> L-Arginine [periplasm]. L-arginine transport via diffusion (extracellular to periplasm), no gene assigned.
- Calcium [extracellular space] <=> Calcium [periplasm]. Calcium (Ca+2) transport via diffusion (extracellular to periplasm) (EC 3.6.3.8), no gene assigned.
- Cu2+ [extracellular space] <=> Cu2+ [periplasm]. Copper (Cu+2) transport via diffusion (extracellular to periplasm), no gene assigned.
- D-Alanine [extracellular space] <=> D-Alanine [periplasm]. D-Alanine transport via diffusion (extracellular to periplasm), no gene assigned.
- Formaldehyde [extracellular space] <=> Formaldehyde [periplasm]. Formaldehyde transport via diffusion (extracellular to periplasm), no gene assigned.
- Fe3+ [extracellular space] <=> Fe3+ [periplasm]. Iron (III) transport via diffusion (extracellular to periplasm), no gene assigned.
- D-Glucose [extracellular space] <=> D-Glucose [periplasm]. Glucose transport via diffusion (extracellular to periplasm), no gene assigned.
- H2O [extracellular space] <=> H2O [periplasm]. H2O transport via diffusion (extracellular to periplasm), spontaneous (no gene).
- Hexanoate (n-C6:0) [extracellular space] <=> Hexanoate (n-C6:0) [periplasm]. Hexanoate transport via diffusion (extracellular to periplasm), no gene assigned.
- Indole [extracellular space] <=> Indole [periplasm]. Indole transport via diffusion (extracellular to periplasm), no gene assigned.
- Potassium [extracellular space] <=> Potassium [periplasm]. Potassium transport via diffusion (extracellular to periplasm), no gene assigned.
- Lactose [extracellular space] <=> Lactose [periplasm]. Lactose transport via diffusion (extracellular to periplasm), no gene assigned.
- L-Lysine [extracellular space] <=> L-Lysine [periplasm]. L-lysine transport via diffusion (extracellular to periplasm), no gene assigned.
- Methanol [extracellular space] <=> Methanol [periplasm]. Methanol transport via diffusion (extracellular to periplasm), no gene assigned.
- Magnesium [extracellular space] <=> Magnesium [periplasm]. Magnesium (Mg+2) transport via diffusion (extracellular to periplasm), no gene assigned.
- Ammonium [extracellular space] <=> Ammonium [periplasm]. Ammonia transport via diffusion (extracellular to periplasm), spontaneous (no gene).
- Nitrite [extracellular space] <=> Nitrite [periplasm]. Nitrite transport via diffusion (extracellular to periplasm), no gene assigned.
- (R)-Pantothenate [extracellular space] <=> (R)-Pantothenate [periplasm]. Pantothenate transport via diffusion (extracellular to periplasm), no gene assigned.
- Propionate (n-C3:0) [extracellular space] <=> Propionate (n-C3:0) [periplasm]. Propionate transport via diffusion, no gene assigned.
- D-Ribose [extracellular space] <=> D-Ribose [periplasm]. Ribose transport via diffusion (extracellular to periplasm), no gene assigned.
- Uracil [extracellular space] <=> Uracil [periplasm]. Uracil transport via diffusion (extracellular to periplasm), no gene assigned.
- Zinc [extracellular space] <=> Zinc [periplasm]. Zinc (Zn+2) transport via diffusion (extracellular to periplasm), no gene assigned.